A KEGG organism pathway
Organism: Mycobacterium senriense (Prokaryotes > Bacteria > Actinomycetota > Mycobacterium)
Projected from a reference pathway through KEGG orthologs, so not all of it need apply to this organism.
Only part of this genome's gene assignments is listed here.

[Reaction sequence 1]
Step 1: Octanoyl-[acp] => [Lipoyl-carrier protein E2]-N6-octanoyl-L-lysine. Octanoyl-[acp] + Lipoyl-carrier protein E2 <=> [Lipoyl-carrier protein E2]-N6-octanoyl-L-lysine + Acyl-carrier protein (R12427, EC 2.3.1.181). Catalysed by lipoyl(octanoyl) transferase: lipB (MTY59_38360).
Step 2: [Lipoyl-carrier protein E2]-N6-octanoyl-L-lysine => Enzyme N6-(dihydrolipoyl)lysine. [Lipoyl-carrier protein E2]-N6-octanoyl-L-lysine + [Fe-S] cluster scaffold protein carrying a [4Fe-4S]2+ cluster + 2 S-Adenosyl-L-methionine + 2 Reduced [2Fe-2S] ferredoxin + 8 H+ <=> Enzyme N6-(dihydrolipoyl)lysine + [Fe-S] cluster scaffold protein + 2 Hydrogen sulfide + 4 Fe2+ + 2 L-Methionine + 2 5'-Deoxyadenosine + 2 Oxidized [2Fe-2S] ferredoxin (R12423, EC 2.8.1.8). Catalysed by lipoyl synthase: lipA (MTY59_38350).
Step 3: From the substrate of step 1: Octanoyl-[acp] => [Glycine cleavage system H]-N6-octanoyl-L-lysine. Octanoyl-[acp] + Glycine cleavage system H <=> [Glycine cleavage system H]-N6-octanoyl-L-lysine + Acyl-carrier protein (R12428, EC 2.3.1.181). Catalysed by lipoyl(octanoyl) transferase: lipB.
Step 4: [Glycine cleavage system H]-N6-octanoyl-L-lysine => Dihydrolipoylprotein. [Glycine cleavage system H]-N6-octanoyl-L-lysine + [Fe-S] cluster scaffold protein carrying a [4Fe-4S]2+ cluster + 2 S-Adenosyl-L-methionine + 2 Reduced [2Fe-2S] ferredoxin + 8 H+ <=> Dihydrolipoylprotein + [Fe-S] cluster scaffold protein + 2 Hydrogen sulfide + 4 Fe2+ + 2 L-Methionine + 2 5'-Deoxyadenosine + 2 Oxidized [2Fe-2S] ferredoxin (R12424, EC 2.8.1.8). Catalysed by lipoyl synthase: lipA.

[Reaction sequence 2]
Step 1: Glycine + Lipoylprotein <=> [Protein]-S8-aminomethyldihydrolipoyllysine + CO2 (R03425, EC 1.4.4.2). Catalysed by glycine cleavage system P protein (glycine dehydrogenase): gcvP (MTY59_43140).
Step 2: [Protein]-S8-aminomethyldihydrolipoyllysine + Tetrahydrofolate <=> Dihydrolipoylprotein + 5,10-Methylenetetrahydrofolate + Ammonia (R04125, EC 2.1.2.10). Catalysed by glycine cleavage system T protein (aminomethyltransferase): gcvT (MTY59_38440).
Step 3: Dihydrolipoylprotein <=> Lipoylprotein. Dihydrolipoylprotein + NAD+ <=> Lipoylprotein + NADH + H+ (R03815, EC 1.8.1.4). Catalysed by dihydrolipoyl dehydrogenase: lpdC (MTY59_09120).
Step 4: From the substrate of step 2: Glycine + Tetrahydrofolate => Ammonia + 5,10-Methylenetetrahydrofolate. Glycine + Tetrahydrofolate + NAD+ <=> 5,10-Methylenetetrahydrofolate + Ammonia + CO2 + NADH + H+ (R01221, EC 1.4.1.27). Catalysed by glycine cleavage system P protein (glycine dehydrogenase): gcvP; dihydrolipoyl dehydrogenase: lpdC; glycine cleavage system T protein (aminomethyltransferase): gcvT; glycine cleavage system H protein: gcvH (MTY59_43190).

[Further reactions]
- [Dihydrolipoyllysine-residue acetyltransferase] S-acetyldihydrolipoyllysine => Acetyl-CoA + Enzyme N6-(dihydrolipoyl)lysine. Acetyl-CoA + Enzyme N6-(dihydrolipoyl)lysine <=> CoA + [Dihydrolipoyllysine-residue acetyltransferase] S-acetyldihydrolipoyllysine (R02569, EC 2.3.1.12). Catalysed by pyruvate dehydrogenase E2 component (dihydrolipoyllysine-residue acetyltransferase): MTY59_38380.
- Enzyme N6-(dihydrolipoyl)lysine <=> Enzyme N6-(lipoyl)lysine. Enzyme N6-(dihydrolipoyl)lysine + NAD+ <=> Enzyme N6-(lipoyl)lysine + NADH + H+ (R07618, EC 1.8.1.4). Catalysed by dihydrolipoyl dehydrogenase: lpdC.
- Links Enzyme N6-(dihydrolipoyl)lysine + 2-Methylpropanoyl-CoA and [Dihydrolipoyllysine-residue (2-methylpropanoyl)transferase] S-(2-methylpropanoyl)dihydrolipoyllysine. 2-Methylpropanoyl-CoA + Enzyme N6-(dihydrolipoyl)lysine <=> CoA + [Dihydrolipoyllysine-residue (2-methylpropanoyl)transferase] S-(2-methylpropanoyl)dihydrolipoyllysine (R02662, EC 2.3.1.168). Catalysed by 2-oxoisovalerate dehydrogenase E2 component (dihydrolipoyl transacylase): bkdC (MTY59_34340).
- Links Enzyme N6-(dihydrolipoyl)lysine + (S)-2-Methylbutanoyl-CoA and [Dihydrolipoyllysine-residue (2-methylpropanoyl)transferase] S-(2-methylbutanoyl)dihydrolipoyllysine. (S)-2-Methylbutanoyl-CoA + Enzyme N6-(dihydrolipoyl)lysine <=> CoA + [Dihydrolipoyllysine-residue (2-methylpropanoyl)transferase] S-(2-methylbutanoyl)dihydrolipoyllysine (R03174, EC 2.3.1.168). Catalysed by 2-oxoisovalerate dehydrogenase E2 component (dihydrolipoyl transacylase): bkdC.
- Links Enzyme N6-(dihydrolipoyl)lysine + 3-Methylbutanoyl-CoA and [Dihydrolipoyllysine-residue (2-methylpropanoyl)transferase] S-(3-methylbutanoyl)dihydrolipoyllysine. 3-Methylbutanoyl-CoA + Enzyme N6-(dihydrolipoyl)lysine <=> CoA + [Dihydrolipoyllysine-residue (2-methylpropanoyl)transferase] S-(3-methylbutanoyl)dihydrolipoyllysine (R04097, EC 2.3.1.168). Catalysed by 2-oxoisovalerate dehydrogenase E2 component (dihydrolipoyl transacylase): bkdC.
- 2-Oxoglutarate + Thiamin diphosphate => 3-Carboxy-1-hydroxypropyl-ThPP. 2-Oxoglutarate + Thiamin diphosphate <=> 3-Carboxy-1-hydroxypropyl-ThPP + CO2 (R00621, EC 1.2.4.2). Catalysed by multifunctional 2-oxoglutarate metabolism enzyme: kgd (MTY59_32060).
- 3-Carboxy-1-hydroxypropyl-ThPP + Enzyme N6-(lipoyl)lysine <=> [Dihydrolipoyllysine-residue succinyltransferase] S-succinyldihydrolipoyllysine + Thiamin diphosphate (R03316, EC 1.2.4.2). Catalysed by multifunctional 2-oxoglutarate metabolism enzyme: kgd.
- Links Thiamin diphosphate + 3-Methyl-2-oxobutanoic acid and 2-Methyl-1-hydroxypropyl-ThPP. 3-Methyl-2-oxobutanoic acid + Thiamin diphosphate <=> 2-Methyl-1-hydroxypropyl-ThPP + CO2 (R07599, EC 1.2.4.4). Catalysed by 2-oxoisovalerate dehydrogenase E1 component subunit alpha: bkdA (MTY59_34320); 2-oxoisovalerate dehydrogenase E1 component subunit beta: bkdB (MTY59_34330).
- Links 2-Methyl-1-hydroxypropyl-ThPP + Enzyme N6-(lipoyl)lysine and Thiamin diphosphate + [Dihydrolipoyllysine-residue (2-methylpropanoyl)transferase] S-(2-methylpropanoyl)dihydrolipoyllysine. 2-Methyl-1-hydroxypropyl-ThPP + Enzyme N6-(lipoyl)lysine <=> [Dihydrolipoyllysine-residue (2-methylpropanoyl)transferase] S-(2-methylpropanoyl)dihydrolipoyllysine + Thiamin diphosphate (R07600, EC 1.2.4.4). Catalysed by 2-oxoisovalerate dehydrogenase E1 component subunit alpha: bkdA; 2-oxoisovalerate dehydrogenase E1 component subunit beta: bkdB.
- Links Thiamin diphosphate + 4-Methyl-2-oxopentanoate and 3-Methyl-1-hydroxybutyl-ThPP. 4-Methyl-2-oxopentanoate + Thiamin diphosphate <=> 3-Methyl-1-hydroxybutyl-ThPP + CO2 (R07601, EC 1.2.4.4). Catalysed by 2-oxoisovalerate dehydrogenase E1 component subunit alpha: bkdA; 2-oxoisovalerate dehydrogenase E1 component subunit beta: bkdB.
- Links 3-Methyl-1-hydroxybutyl-ThPP + Enzyme N6-(lipoyl)lysine and Thiamin diphosphate + [Dihydrolipoyllysine-residue (2-methylpropanoyl)transferase] S-(3-methylbutanoyl)dihydrolipoyllysine. 3-Methyl-1-hydroxybutyl-ThPP + Enzyme N6-(lipoyl)lysine <=> [Dihydrolipoyllysine-residue (2-methylpropanoyl)transferase] S-(3-methylbutanoyl)dihydrolipoyllysine + Thiamin diphosphate (R07602, EC 1.2.4.4). Catalysed by 2-oxoisovalerate dehydrogenase E1 component subunit alpha: bkdA; 2-oxoisovalerate dehydrogenase E1 component subunit beta: bkdB.
- Links Thiamin diphosphate + (S)-3-Methyl-2-oxopentanoic acid and 2-Methyl-1-hydroxybutyl-ThPP. (S)-3-Methyl-2-oxopentanoic acid + Thiamin diphosphate <=> 2-Methyl-1-hydroxybutyl-ThPP + CO2 (R07603, EC 1.2.4.4). Catalysed by 2-oxoisovalerate dehydrogenase E1 component subunit alpha: bkdA; 2-oxoisovalerate dehydrogenase E1 component subunit beta: bkdB.
- Links 2-Methyl-1-hydroxybutyl-ThPP + Enzyme N6-(lipoyl)lysine and Thiamin diphosphate + [Dihydrolipoyllysine-residue (2-methylpropanoyl)transferase] S-(2-methylbutanoyl)dihydrolipoyllysine. 2-Methyl-1-hydroxybutyl-ThPP + Enzyme N6-(lipoyl)lysine <=> [Dihydrolipoyllysine-residue (2-methylpropanoyl)transferase] S-(2-methylbutanoyl)dihydrolipoyllysine + Thiamin diphosphate (R07604, EC 1.2.4.4). Catalysed by 2-oxoisovalerate dehydrogenase E1 component subunit alpha: bkdA; 2-oxoisovalerate dehydrogenase E1 component subunit beta: bkdB.
- [Dihydrolipoyllysine-residue succinyltransferase] S-succinyldihydrolipoyllysine => Succinyl-CoA + Enzyme N6-(dihydrolipoyl)lysine. Succinyl-CoA + Enzyme N6-(dihydrolipoyl)lysine <=> CoA + [Dihydrolipoyllysine-residue succinyltransferase] S-succinyldihydrolipoyllysine (R02570, EC 2.3.1.61). Catalysed by multifunctional 2-oxoglutarate metabolism enzyme: kgd.

Name of this pathway: Lipoic acid metabolism - Mycobacterium senriense
KEGG pathway mser00785
Class: Metabolism > Metabolism of cofactors and vitamins

[Modules complete in this genome]
- Glycine cleavage system (M00621)
- Lipoic acid biosynthesis, plants and bacteria, octanoyl-ACP => dihydrolipoyl-E2/H (M00881)
